Atrazine degradation in Marinobacter sp. BSs20148
Subsystem of Path2Models BMID000000142229, a genome-scale metabolic model of Marinobacter sp. BSs20148. It holds 1 reaction and 3 genes.
The model assigns no subsystems; reactions are grouped by the KEGG pathway of their KEGG reaction, so a group may be only a fragment of its pathway. Arrows are two-way because the pipeline did not curate directions.

1. Urea amidohydrolase, EC 3.5.1.5
   2 H(+) + urea + H2O <-> CO(2) + 2 NH4(+)  (intracellular)
   Genes: MRBBS_3024 or MRBBS_3025 or MRBBS_3026